MapMan bin: RNA processing > RNA modification > tRNA methylation > tRNA uridine-methyltransferase (TRM2)
Species: Magnolia biondii
Database: MapMan bin assignment (PLAZA 5.0)
Identifier: 16.5.7.7
Parent bin: RNA processing > RNA modification > tRNA methylation

Genes assigned to this bin (2):
- MBI10_g13354_MAGBIO
- MBI01_g16587_MAGBIO
